Phosphotransferase system (PTS) - Asticcacaulis excentricus
KEGG pathway aex02060
Organism: Asticcacaulis excentricus (Prokaryotes > Bacteria > Alphaproteobacteria > Asticcacaulis)
Projected from a reference pathway through KEGG orthologs, so not all of it need apply to this organism.
Class: Environmental Information Processing > Membrane transport

The phosphoenolpyruvate (PEP)-dependent phosphotransferase system (PTS) is a major mechanism used by bacteria for uptake of carbohydrates, particularly hexoses, hexitols, and disaccharides, where the source of energy is from PEP. The PTS consists of two general components, enzyme I (EI) and histidine phosphocarrier protein (HPr), and of membrane-bound sugar specific permeases (enzymes II). Each enzyme II (EII) complex consists of one or two hydrophobic integral membrane domains (domains C and D) and two hydrophilic domains (domains A and B). EII complexes may exist as distinct proteins or as a single multidomain protein. The PTS catalyzes the uptake of carbohydrates and their conversion into their respective phosphoesters during transport. There are four successive phosphoryl transfers in the PTS. Initial autophosphorylation of EI, using PEP as a substrate, is followed by transfer of the phosphoryl group from EI to HPr. EIIA catalyzes the self-phosphoryl transfer from HPr after which the phosphoryl group is transferred to histidine or cysteine residues of EIIB. The sugar is transported through the membrane-bound EIIC and is phosphorylated by the appropriate sugar-specific EIIB.

## Interactions and regulation (reference wiring, genes placed by orthology)
- Astex_0395 [ptsH] activates Astex_0471 [manXa] by phosphorylation.
- Astex_0471 [manXa] is linked to D-Mannose 6-phosphate (relation type not given).
- D-Mannose is linked to Astex_0471 [manXa] (relation type not given).
- Nitrogen is linked to Astex_0116 [ptsN] (relation type not given).

## Genes
- Astex_0395: Phosphotransferase system, phosphocarrier protein HPr [K02784]
- Astex_0471: PTS system fructose subfamily IIA component [K02793; EC 2.7.1.191]
- Astex_3247: PTSINtr with GAF domain, PtsP [K08484; EC 2.7.3.9]
- Astex_0116: PTS IIA-like nitrogen-regulatory protein PtsN [K02806; EC 2.7.1.-]
